MapMan bin: Solute transport > carrier-mediated transport > MFS superfamily > nitrate transporter (NRT2)
Species: Triticum turgidum
Database: MapMan bin assignment (PLAZA 5.0)
Identifier: 24.2.2.10
Parent bin: Solute transport > carrier-mediated transport > MFS superfamily

Genes assigned to this bin (18):
TRITD6Av1G006560, TRITD6Bv1G009240, TRITD6Av1G006540, TRITD7Av1G231010, TRITD6Bv1G008680, TRITD6Bv1G009270, TRITD6Av1G006030, TRITD6Av1G006050, TRITD6Av1G006520, TRITD6Bv1G008890, TRITD6Bv1G008710, TRITD6Av1G006530, TRITD6Bv1G009290, TRITD6Bv1G008690, TRITD6Bv1G008700, TRITD6Av1G006170, TRITD6Bv1G008870, TRITD6Av1G006000
